Regulon: FANhyb_rscf00000072.1.g00001.1 targets (part 1 of 4)
Species: Fragaria x ananassa
Database: PlantRegMap
Method: promoter scan with the factor's binding motif, no further support

Genes with the motif in their promoter (3482):
FANhyb_icon00000042_a.1.g00002.1, FANhyb_icon00000043_a.1.g00001.1, FANhyb_icon00000057_a.1.g00001.1, FANhyb_icon00000148_a.1.g00001.1, FANhyb_icon00000155_a.1.g00001.1, FANhyb_icon00000160_a.1.g00001.1, FANhyb_icon00000171_a.1.g00001.1, FANhyb_icon00000182_a.1.g00001.1, FANhyb_icon00000253_a.1.g00001.1, FANhyb_icon00000260_a.1.g00001.1, FANhyb_icon00000265_a.1.g00001.1, FANhyb_icon00000274_a.1.g00001.1, FANhyb_icon00000277_a.1.g00001.1, FANhyb_icon00000300_a.1.g00001.1, FANhyb_icon00000307_a.1.g00001.1, FANhyb_icon00000311_a.1.g00001.1, FANhyb_icon00000316_a.1.g00001.1, FANhyb_icon00000332_a.1.g00001.1, FANhyb_icon00000352_a.1.g00001.1, FANhyb_icon00000362_a.1.g00001.1, FANhyb_icon00000376_a.1.g00001.1, FANhyb_icon00000392_a.1.g00001.1, FANhyb_icon00000427_a.1.g00001.1, FANhyb_icon00000455_a.1.g00001.1, FANhyb_icon00000459_a.1.g00001.1,
FANhyb_icon00000480_a.1.g00001.1, FANhyb_icon00000515_a.1.g00001.1, FANhyb_icon00000525_a.1.g00001.1, FANhyb_icon00000542_a.1.g00001.1, FANhyb_icon00000610_a.1.g00001.1, FANhyb_icon00000617_a.1.g00001.1, FANhyb_icon00000625_a.1.g00002.1, FANhyb_icon00000699_a.1.g00001.1, FANhyb_icon00000732_a.1.g00001.1, FANhyb_icon00000740_a.1.g00002.1, FANhyb_icon00000743_a.1.g00001.1, FANhyb_icon00000814_a.1.g00001.1, FANhyb_icon00000847_a.1.g00001.1, FANhyb_icon00000857_a.1.g00001.1, FANhyb_icon00000901_a.1.g00001.1, FANhyb_icon00000962_a.1.g00001.1, FANhyb_icon00001087_a.1.g00001.1, FANhyb_icon00001107_a.1.g00001.1, FANhyb_icon00001122_a.1.g00001.1, FANhyb_icon00001126_a.1.g00001.1, FANhyb_icon00001141_a.1.g00001.1, FANhyb_icon00001142_a.1.g00001.1, FANhyb_icon00001160_a.1.g00001.1, FANhyb_icon00001170_a.1.g00001.1, FANhyb_icon00001188_a.1.g00001.1,
FANhyb_icon00001222_a.1.g00001.1, FANhyb_icon00001233_a.1.g00001.1, FANhyb_icon00001281_a.1.g00001.1, FANhyb_icon00001341_a.1.g00001.1, FANhyb_icon00001366_a.1.g00001.1, FANhyb_icon00001373_a.1.g00001.1, FANhyb_icon00001381_a.1.g00001.1, FANhyb_icon00001386_a.1.g00001.1, FANhyb_icon00001532_a.1.g00001.1, FANhyb_icon00001538_a.1.g00001.1, FANhyb_icon00001628_a.1.g00001.1, FANhyb_icon00001648_a.1.g00001.1, FANhyb_icon00001656_a.1.g00001.1, FANhyb_icon00001688_a.1.g00001.1, FANhyb_icon00001696_a.1.g00001.1, FANhyb_icon00001725_a.1.g00001.1, FANhyb_icon00001729_a.1.g00001.1, FANhyb_icon00001774_a.1.g00001.1, FANhyb_icon00001797_a.1.g00001.1, FANhyb_icon00001807_a.1.g00001.1, FANhyb_icon00001875_a.1.g00001.1, FANhyb_icon00001885_a.1.g00001.1, FANhyb_icon00001888_a.1.g00001.1, FANhyb_icon00001941_a.1.g00001.1, FANhyb_icon00002003_a.1.g00001.1,
FANhyb_icon00002048_a.1.g00001.1, FANhyb_icon00002049_a.1.g00002.1, FANhyb_icon00002118_a.1.g00001.1, FANhyb_icon00002152_a.1.g00001.1, FANhyb_icon00002186_a.1.g00001.1, FANhyb_icon00002260_a.1.g00001.1, FANhyb_icon00002276_a.1.g00001.1, FANhyb_icon00002494_a.1.g00001.1, FANhyb_icon00002535_a.1.g00001.1, FANhyb_icon00002577_a.1.g00001.1, FANhyb_icon00002594_a.1.g00001.1, FANhyb_icon00002663_a.1.g00001.1, FANhyb_icon00002671_a.1.g00001.1, FANhyb_icon00002753_a.1.g00001.1, FANhyb_icon00002800_a.1.g00001.1, FANhyb_icon00002865_a.1.g00001.1, FANhyb_icon00002878_a.1.g00002.1, FANhyb_icon00002899_a.1.g00001.1, FANhyb_icon00002927_a.1.g00001.1, FANhyb_icon00002930_a.1.g00001.1, FANhyb_icon00002942_a.1.g00001.1, FANhyb_icon00002962_a.1.g00001.1, FANhyb_icon00002977_a.1.g00001.1, FANhyb_icon00003058_a.1.g00001.1, FANhyb_icon00003061_a.1.g00001.1,
FANhyb_icon00003105_a.1.g00001.1, FANhyb_icon00003189_a.1.g00002.1, FANhyb_icon00003213_a.1.g00001.1, FANhyb_icon00003233_a.1.g00001.1, FANhyb_icon00003266_a.1.g00001.1, FANhyb_icon00003269_a.1.g00001.1, FANhyb_icon00003292_a.1.g00001.1, FANhyb_icon00003333_a.1.g00001.1, FANhyb_icon00003491_a.1.g00001.1, FANhyb_icon00003499_a.1.g00001.1, FANhyb_icon00003503_a.1.g00001.1, FANhyb_icon00003505_a.1.g00001.1, FANhyb_icon00003513_a.1.g00001.1, FANhyb_icon00003562_a.1.g00001.1, FANhyb_icon00003573_a.1.g00001.1, FANhyb_icon00003614_a.1.g00001.1, FANhyb_icon00003735_a.1.g00001.1, FANhyb_icon00003739_a.1.g00001.1, FANhyb_icon00003764_a.1.g00001.1, FANhyb_icon00003796_a.1.g00001.1, FANhyb_icon00003861_a.1.g00001.1, FANhyb_icon00003878_a.1.g00001.1, FANhyb_icon00004003_a.1.g00001.1, FANhyb_icon00004038_a.1.g00001.1, FANhyb_icon00004042_a.1.g00001.1,
FANhyb_icon00004071_a.1.g00001.1, FANhyb_icon00004074_a.1.g00001.1, FANhyb_icon00004107_a.1.g00001.1, FANhyb_icon00004126_a.1.g00001.1, FANhyb_icon00004242_a.1.g00001.1, FANhyb_icon00004252_a.1.g00001.1, FANhyb_icon00004256_a.1.g00001.1, FANhyb_icon00004397_a.1.g00001.1, FANhyb_icon00004433_a.1.g00001.1, FANhyb_icon00004434_a.1.g00001.1, FANhyb_icon00004457_a.1.g00001.1, FANhyb_icon00004561_a.1.g00001.1, FANhyb_icon00004613_a.1.g00001.1, FANhyb_icon00004619_a.1.g00001.1, FANhyb_icon00004621_a.1.g00001.1, FANhyb_icon00004649_a.1.g00001.1, FANhyb_icon00004659_a.1.g00001.1, FANhyb_icon00004675_a.1.g00001.1, FANhyb_icon00004880_a.1.g00001.1, FANhyb_icon00004981_a.1.g00001.1, FANhyb_icon00005012_a.1.g00001.1, FANhyb_icon00005040_a.1.g00001.1, FANhyb_icon00005042_a.1.g00001.1, FANhyb_icon00005086_a.1.g00001.1, FANhyb_icon00005130_a.1.g00001.1,
FANhyb_icon00005170_a.1.g00001.1, FANhyb_icon00005178_a.1.g00001.1, FANhyb_icon00005202_a.1.g00001.1, FANhyb_icon00005221_a.1.g00001.1, FANhyb_icon00005253_a.1.g00001.1, FANhyb_icon00005390_a.1.g00001.1, FANhyb_icon00005555_a.1.g00001.1, FANhyb_icon00005561_a.1.g00001.1, FANhyb_icon00005561_a.1.g00002.1, FANhyb_icon00005782_a.1.g00001.1, FANhyb_icon00005787_a.1.g00001.1, FANhyb_icon00005799_a.1.g00001.1, FANhyb_icon00005817_a.1.g00001.1, FANhyb_icon00005887_a.1.g00001.1, FANhyb_icon00005915_a.1.g00001.1, FANhyb_icon00005983_a.1.g00001.1, FANhyb_icon00005994_a.1.g00001.1, FANhyb_icon00006003_a.1.g00001.1, FANhyb_icon00006006_a.1.g00001.1, FANhyb_icon00006042_a.1.g00001.1, FANhyb_icon00006066_a.1.g00001.1, FANhyb_icon00006093_a.1.g00001.1, FANhyb_icon00006147_a.1.g00001.1, FANhyb_icon00006163_a.1.g00001.1, FANhyb_icon00006207_a.1.g00001.1,
FANhyb_icon00006225_a.1.g00001.1, FANhyb_icon00006307_a.1.g00001.1, FANhyb_icon00006309_a.1.g00001.1, FANhyb_icon00006396_a.1.g00001.1, FANhyb_icon00006412_a.1.g00001.1, FANhyb_icon00006493_a.1.g00001.1, FANhyb_icon00006508_a.1.g00001.1, FANhyb_icon00006576_a.1.g00001.1, FANhyb_icon00006634_a.1.g00001.1, FANhyb_icon00006642_a.1.g00001.1, FANhyb_icon00006757_a.1.g00001.1, FANhyb_icon00006764_a.1.g00001.1, FANhyb_icon00006886_a.1.g00001.1, FANhyb_icon00006898_a.1.g00001.1, FANhyb_icon00006898_a.1.g00002.1, FANhyb_icon00006938_a.1.g00001.1, FANhyb_icon00006994_a.1.g00001.1, FANhyb_icon00007040_a.1.g00001.1, FANhyb_icon00007086_a.1.g00001.1, FANhyb_icon00007132_a.1.g00001.1, FANhyb_icon00007185_a.1.g00001.1, FANhyb_icon00007253_a.1.g00001.1, FANhyb_icon00007265_a.1.g00001.1, FANhyb_icon00007265_a.1.g00002.1, FANhyb_icon00007310_a.1.g00001.1,
FANhyb_icon00007313_a.1.g00001.1, FANhyb_icon00007378_a.1.g00001.1, FANhyb_icon00007512_a.1.g00001.1, FANhyb_icon00007556_a.1.g00002.1, FANhyb_icon00007595_a.1.g00001.1, FANhyb_icon00007625_a.1.g00001.1, FANhyb_icon00007679_a.1.g00001.1, FANhyb_icon00007726_a.1.g00001.1, FANhyb_icon00007761_a.1.g00001.1, FANhyb_icon00007784_a.1.g00001.1, FANhyb_icon00007830_a.1.g00001.1, FANhyb_icon00007836_a.1.g00001.1, FANhyb_icon00007888_a.1.g00001.1, FANhyb_icon00007940_a.1.g00001.1, FANhyb_icon00008015_a.1.g00001.1, FANhyb_icon00008079_a.1.g00001.1, FANhyb_icon00008235_a.1.g00001.1, FANhyb_icon00008254_a.1.g00001.1, FANhyb_icon00008268_a.1.g00001.1, FANhyb_icon00008425_a.1.g00001.1, FANhyb_icon00008443_a.1.g00001.1, FANhyb_icon00008464_a.1.g00001.1, FANhyb_icon00008511_a.1.g00001.1, FANhyb_icon00008688_a.1.g00001.1, FANhyb_icon00008698_a.1.g00001.1,
FANhyb_icon00008786_a.1.g00001.1, FANhyb_icon00008860_a.1.g00001.1, FANhyb_icon00008863_a.1.g00001.1, FANhyb_icon00008957_a.1.g00001.1, FANhyb_icon00008959_a.1.g00001.1, FANhyb_icon00008966_a.1.g00001.1, FANhyb_icon00008984_a.1.g00001.1, FANhyb_icon00009014_a.1.g00001.1, FANhyb_icon00009071_a.1.g00001.1, FANhyb_icon00009074_a.1.g00001.1, FANhyb_icon00009096_a.1.g00001.1, FANhyb_icon00009120_a.1.g00001.1, FANhyb_icon00009136_a.1.g00001.1, FANhyb_icon00009185_a.1.g00001.1, FANhyb_icon00009249_a.1.g00001.1, FANhyb_icon00009283_a.1.g00001.1, FANhyb_icon00009307_a.1.g00001.1, FANhyb_icon00009310_a.1.g00001.1, FANhyb_icon00009313_a.1.g00001.1, FANhyb_icon00009352_a.1.g00001.1, FANhyb_icon00009360_a.1.g00001.1, FANhyb_icon00009398_a.1.g00001.1, FANhyb_icon00009421_a.1.g00001.1, FANhyb_icon00009446_a.1.g00001.1, FANhyb_icon00009588_a.1.g00001.1,
FANhyb_icon00009589_a.1.g00001.1, FANhyb_icon00009633_a.1.g00001.1, FANhyb_icon00009699_a.1.g00001.1, FANhyb_icon00009760_a.1.g00001.1, FANhyb_icon00009764_a.1.g00001.1, FANhyb_icon00009774_a.1.g00001.1, FANhyb_icon00009779_a.1.g00001.1, FANhyb_icon00009800_a.1.g00001.1, FANhyb_icon00009909_a.1.g00001.1, FANhyb_icon00009964_a.1.g00001.1, FANhyb_icon00009997_a.1.g00001.1, FANhyb_icon00010011_a.1.g00001.1, FANhyb_icon00010018_a.1.g00001.1, FANhyb_icon00010038_a.1.g00001.1, FANhyb_icon00010062_a.1.g00001.1, FANhyb_icon00010108_a.1.g00001.1, FANhyb_icon00010176_a.1.g00001.1, FANhyb_icon00010208_a.1.g00001.1, FANhyb_icon00010223_a.1.g00001.1, FANhyb_icon00010249_a.1.g00001.1, FANhyb_icon00010307_a.1.g00001.1, FANhyb_icon00010320_a.1.g00001.1, FANhyb_icon00010342_a.1.g00001.1, FANhyb_icon00010346_a.1.g00001.1, FANhyb_icon00010348_a.1.g00001.1,
FANhyb_icon00010411_a.1.g00001.1, FANhyb_icon00010413_a.1.g00001.1, FANhyb_icon00010469_a.1.g00001.1, FANhyb_icon00010485_a.1.g00001.1, FANhyb_icon00010572_a.1.g00001.1, FANhyb_icon00010656_a.1.g00001.1, FANhyb_icon00010674_a.1.g00001.1, FANhyb_icon00010706_a.1.g00001.1, FANhyb_icon00010785_a.1.g00001.1, FANhyb_icon00010827_a.1.g00001.1, FANhyb_icon00010947_a.1.g00001.1, FANhyb_icon00010973_a.1.g00001.1, FANhyb_icon00010979_a.1.g00001.1, FANhyb_icon00010994_a.1.g00001.1, FANhyb_icon00011052_a.1.g00001.1, FANhyb_icon00011079_a.1.g00001.1, FANhyb_icon00011322_a.1.g00001.1, FANhyb_icon00011380_a.1.g00001.1, FANhyb_icon00011452_a.1.g00001.1, FANhyb_icon00011494_a.1.g00001.1, FANhyb_icon00011616_a.1.g00001.1, FANhyb_icon00011627_a.1.g00001.1, FANhyb_icon00011691_a.1.g00001.1, FANhyb_icon00011713_a.1.g00001.1, FANhyb_icon00011742_a.1.g00001.1,
FANhyb_icon00011746_a.1.g00001.1, FANhyb_icon00011784_a.1.g00001.1, FANhyb_icon00011834_a.1.g00001.1, FANhyb_icon00011922_a.1.g00001.1, FANhyb_icon00011989_a.1.g00001.1, FANhyb_icon00012005_a.1.g00001.1, FANhyb_icon00012069_a.1.g00001.1, FANhyb_icon00012091_a.1.g00001.1, FANhyb_icon00012102_a.1.g00001.1, FANhyb_icon00012134_a.1.g00001.1, FANhyb_icon00012140_a.1.g00001.1, FANhyb_icon00012203_a.1.g00001.1, FANhyb_icon00012232_a.1.g00001.1, FANhyb_icon00012327_a.1.g00001.1, FANhyb_icon00012439_a.1.g00001.1, FANhyb_icon00012447_a.1.g00001.1, FANhyb_icon00012477_a.1.g00001.1, FANhyb_icon00012484_a.1.g00001.1, FANhyb_icon00012542_a.1.g00001.1, FANhyb_icon00012557_a.1.g00001.1, FANhyb_icon00012630_a.1.g00001.1, FANhyb_icon00012788_a.1.g00001.1, FANhyb_icon00012816_a.1.g00001.1, FANhyb_icon00012833_a.1.g00001.1, FANhyb_icon00012848_a.1.g00001.1,
FANhyb_icon00012861_a.1.g00001.1, FANhyb_icon00012914_a.1.g00001.1, FANhyb_icon00012933_a.1.g00001.1, FANhyb_icon00012965_a.1.g00001.1, FANhyb_icon00013016_a.1.g00001.1, FANhyb_icon00013041_a.1.g00001.1, FANhyb_icon00013081_a.1.g00001.1, FANhyb_icon00013105_a.1.g00001.1, FANhyb_icon00013146_a.1.g00001.1, FANhyb_icon00013153_a.1.g00001.1, FANhyb_icon00013154_a.1.g00001.1, FANhyb_icon00013174_a.1.g00001.1, FANhyb_icon00013202_a.1.g00001.1, FANhyb_icon00013319_a.1.g00001.1, FANhyb_icon00013356_a.1.g00001.1, FANhyb_icon00013441_a.1.g00001.1, FANhyb_icon00013442_a.1.g00001.1, FANhyb_icon00013448_a.1.g00001.1, FANhyb_icon00013465_a.1.g00001.1, FANhyb_icon00013471_a.1.g00001.1, FANhyb_icon00013480_a.1.g00001.1, FANhyb_icon00013537_a.1.g00001.1, FANhyb_icon00013560_a.1.g00001.1, FANhyb_icon00013579_a.1.g00001.1, FANhyb_icon00013599_a.1.g00001.1,
FANhyb_icon00013672_a.1.g00001.1, FANhyb_icon00013723_a.1.g00001.1, FANhyb_icon00013797_a.1.g00001.1, FANhyb_icon00013812_a.1.g00001.1, FANhyb_icon00013820_a.1.g00001.1, FANhyb_icon00013831_a.1.g00001.1, FANhyb_icon00013964_a.1.g00001.1, FANhyb_icon00014001_a.1.g00001.1, FANhyb_icon00014006_a.1.g00001.1, FANhyb_icon00014014_a.1.g00001.1, FANhyb_icon00014026_a.1.g00001.1, FANhyb_icon00014043_a.1.g00001.1, FANhyb_icon00014045_a.1.g00001.1, FANhyb_icon00014088_a.1.g00001.1, FANhyb_icon00014251_a.1.g00001.1, FANhyb_icon00014254_a.1.g00001.1, FANhyb_icon00014271_a.1.g00001.1, FANhyb_icon00014301_a.1.g00001.1, FANhyb_icon00014305_a.1.g00001.1, FANhyb_icon00014361_a.1.g00001.1, FANhyb_icon00014362_a.1.g00001.1, FANhyb_icon00014454_a.1.g00001.1, FANhyb_icon00014487_a.1.g00001.1, FANhyb_icon00014518_a.1.g00001.1, FANhyb_icon00014574_a.1.g00001.1,
FANhyb_icon00014603_a.1.g00001.1, FANhyb_icon00014607_a.1.g00001.1, FANhyb_icon00014679_a.1.g00001.1, FANhyb_icon00014685_a.1.g00001.1, FANhyb_icon00014780_a.1.g00001.1, FANhyb_icon00014868_a.1.g00001.1, FANhyb_icon00014954_a.1.g00001.1, FANhyb_icon00015057_a.1.g00001.1, FANhyb_icon00015193_a.1.g00001.1, FANhyb_icon00015339_a.1.g00001.1, FANhyb_icon00015413_a.1.g00001.1, FANhyb_icon00015447_a.1.g00001.1, FANhyb_icon00015492_a.1.g00001.1, FANhyb_icon00015585_a.1.g00001.1, FANhyb_icon00015693_a.1.g00001.1, FANhyb_icon00015715_a.1.g00001.1, FANhyb_icon00015730_a.1.g00001.1, FANhyb_icon00015757_a.1.g00001.1, FANhyb_icon00015767_a.1.g00001.1, FANhyb_icon00015779_a.1.g00001.1, FANhyb_icon00015927_a.1.g00001.1, FANhyb_icon00015978_a.1.g00001.1, FANhyb_icon00015989_a.1.g00001.1, FANhyb_icon00015991_a.1.g00001.1, FANhyb_icon00016110_a.1.g00001.1,
FANhyb_icon00016142_a.1.g00001.1, FANhyb_icon00016144_a.1.g00001.1, FANhyb_icon00016165_a.1.g00001.1, FANhyb_icon00016173_a.1.g00001.1, FANhyb_icon00016182_a.1.g00001.1, FANhyb_icon00016203_a.1.g00001.1, FANhyb_icon00016246_a.1.g00001.1, FANhyb_icon00016391_a.1.g00001.1, FANhyb_icon00016408_a.1.g00001.1, FANhyb_icon00016461_a.1.g00001.1, FANhyb_icon00016489_a.1.g00001.1, FANhyb_icon00016496_a.1.g00001.1, FANhyb_icon00016514_a.1.g00001.1, FANhyb_icon00016516_a.1.g00001.1, FANhyb_icon00016522_a.1.g00001.1, FANhyb_icon00016615_a.1.g00001.1, FANhyb_icon00016618_a.1.g00001.1, FANhyb_icon00016641_a.1.g00001.1, FANhyb_icon00016645_a.1.g00001.1, FANhyb_icon00016663_a.1.g00001.1, FANhyb_icon00016663_a.1.g00002.1, FANhyb_icon00016709_a.1.g00001.1, FANhyb_icon00016731_a.1.g00001.1, FANhyb_icon00016747_a.1.g00001.1, FANhyb_icon00016769_a.1.g00001.1,
FANhyb_icon00016799_a.1.g00001.1, FANhyb_icon00016804_a.1.g00001.1, FANhyb_icon00017083_a.1.g00001.1, FANhyb_icon00017110_a.1.g00001.1, FANhyb_icon00017111_a.1.g00001.1, FANhyb_icon00017172_a.1.g00001.1, FANhyb_icon00017188_a.1.g00001.1, FANhyb_icon00017265_a.1.g00001.1, FANhyb_icon00017308_a.1.g00001.1, FANhyb_icon00017325_a.1.g00001.1, FANhyb_icon00017497_a.1.g00001.1, FANhyb_icon00017524_a.1.g00001.1, FANhyb_icon00017526_a.1.g00001.1, FANhyb_icon00017558_a.1.g00001.1, FANhyb_icon00017573_a.1.g00001.1, FANhyb_icon00017601_a.1.g00001.1, FANhyb_icon00017675_a.1.g00002.1, FANhyb_icon00017695_a.1.g00001.1, FANhyb_icon00017696_a.1.g00001.1, FANhyb_icon00017702_a.1.g00001.1, FANhyb_icon00017719_a.1.g00001.1, FANhyb_icon00018005_a.1.g00001.1, FANhyb_icon00018042_a.1.g00001.1, FANhyb_icon00018071_a.1.g00001.1, FANhyb_icon00018133_a.1.g00001.1,
FANhyb_icon00018223_a.1.g00001.1, FANhyb_icon00018294_a.1.g00002.1, FANhyb_icon00018485_a.1.g00001.1, FANhyb_icon00018538_a.1.g00001.1, FANhyb_icon00018604_a.1.g00001.1, FANhyb_icon00018671_a.1.g00001.1, FANhyb_icon00018732_a.1.g00001.1, FANhyb_icon00018764_a.1.g00002.1, FANhyb_icon00018805_a.1.g00001.1, FANhyb_icon00018839_a.1.g00001.1, FANhyb_icon00018896_a.1.g00001.1, FANhyb_icon00018972_a.1.g00001.1, FANhyb_icon00019090_a.1.g00001.1, FANhyb_icon00019179_a.1.g00001.1, FANhyb_icon00019189_a.1.g00001.1, FANhyb_icon00019276_a.1.g00001.1, FANhyb_icon00019295_a.1.g00001.1, FANhyb_icon00019300_a.1.g00001.1, FANhyb_icon00019328_a.1.g00001.1, FANhyb_icon00019395_a.1.g00001.1, FANhyb_icon00019421_a.1.g00001.1, FANhyb_icon00019483_a.1.g00001.1, FANhyb_icon00019531_a.1.g00001.1, FANhyb_icon00019589_a.1.g00001.1, FANhyb_icon00019632_a.1.g00001.1,
FANhyb_icon00019654_a.1.g00001.1, FANhyb_icon00019711_a.1.g00001.1, FANhyb_icon00019755_a.1.g00001.1, FANhyb_icon00019812_a.1.g00001.1, FANhyb_icon00019956_a.1.g00001.1, FANhyb_icon00019969_a.1.g00001.1, FANhyb_icon00020004_a.1.g00001.1, FANhyb_icon00020096_a.1.g00001.1, FANhyb_icon00020114_a.1.g00001.1, FANhyb_icon00020137_a.1.g00001.1, FANhyb_icon00020153_a.1.g00001.1, FANhyb_icon00020203_a.1.g00001.1, FANhyb_icon00020314_a.1.g00001.1, FANhyb_icon00020325_a.1.g00001.1, FANhyb_icon00020341_a.1.g00001.1, FANhyb_icon00020362_a.1.g00001.1, FANhyb_icon00020387_a.1.g00001.1, FANhyb_icon00020393_a.1.g00001.1, FANhyb_icon00020394_a.1.g00001.1, FANhyb_icon00020418_a.1.g00001.1, FANhyb_icon00020426_a.1.g00001.1, FANhyb_icon00020475_a.1.g00001.1, FANhyb_icon00020477_a.1.g00001.1, FANhyb_icon00020485_a.1.g00001.1, FANhyb_icon00020612_a.1.g00001.1,
FANhyb_icon00020754_a.1.g00001.1, FANhyb_icon00020774_a.1.g00001.1, FANhyb_icon00020792_a.1.g00001.1, FANhyb_icon00020861_a.1.g00001.1, FANhyb_icon00020976_a.1.g00001.1, FANhyb_icon00021045_a.1.g00001.1, FANhyb_icon00021071_a.1.g00001.1, FANhyb_icon00021128_a.1.g00001.1, FANhyb_icon00021217_a.1.g00001.1, FANhyb_icon00021370_a.1.g00001.1, FANhyb_icon00021425_a.1.g00001.1, FANhyb_icon00021462_a.1.g00001.1, FANhyb_icon00021477_a.1.g00001.1, FANhyb_icon00021497_a.1.g00001.1, FANhyb_icon00021508_a.1.g00001.1, FANhyb_icon00021546_a.1.g00001.1, FANhyb_icon00021592_a.1.g00001.1, FANhyb_icon00021922_a.1.g00001.1, FANhyb_icon00022015_a.1.g00001.1, FANhyb_icon00022042_a.1.g00001.1, FANhyb_icon00022132_a.1.g00001.1, FANhyb_icon00022141_a.1.g00001.1, FANhyb_icon00022145_a.1.g00001.1, FANhyb_icon00022178_a.1.g00001.1, FANhyb_icon00022181_a.1.g00001.1,
FANhyb_icon00022338_a.1.g00001.1, FANhyb_icon00022353_a.1.g00001.1, FANhyb_icon00022373_a.1.g00001.1, FANhyb_icon00022404_a.1.g00001.1, FANhyb_icon00022480_a.1.g00001.1, FANhyb_icon00022497_a.1.g00001.1, FANhyb_icon00022545_a.1.g00001.1, FANhyb_icon00022612_a.1.g00001.1, FANhyb_icon00022632_a.1.g00001.1, FANhyb_icon00022635_a.1.g00001.1, FANhyb_icon00022784_a.1.g00001.1, FANhyb_icon00022861_a.1.g00001.1, FANhyb_icon00022969_a.1.g00001.1, FANhyb_icon00022988_a.1.g00001.1, FANhyb_icon00023115_a.1.g00001.1, FANhyb_icon00023206_a.1.g00001.1, FANhyb_icon00023244_a.1.g00001.1, FANhyb_icon00023305_a.1.g00001.1, FANhyb_icon00023316_a.1.g00001.1, FANhyb_icon00023329_a.1.g00001.1, FANhyb_icon00023338_a.1.g00001.1, FANhyb_icon00023365_a.1.g00001.1, FANhyb_icon00023379_a.1.g00001.1, FANhyb_icon00023471_a.1.g00001.1, FANhyb_icon00023507_a.1.g00001.1,
FANhyb_icon00023544_a.1.g00001.1, FANhyb_icon00023651_a.1.g00001.1, FANhyb_icon00023729_a.1.g00001.1, FANhyb_icon00023739_a.1.g00001.1, FANhyb_icon00023782_a.1.g00001.1, FANhyb_icon00023860_a.1.g00001.1, FANhyb_icon00023885_a.1.g00001.1, FANhyb_icon00023887_a.1.g00001.1, FANhyb_icon00023935_a.1.g00001.1, FANhyb_icon00023946_a.1.g00001.1, FANhyb_icon00023990_a.1.g00001.1, FANhyb_icon00024078_a.1.g00001.1, FANhyb_icon00024192_a.1.g00001.1, FANhyb_icon00024211_a.1.g00001.1, FANhyb_icon00024300_a.1.g00001.1, FANhyb_icon00024376_a.1.g00001.1, FANhyb_icon00024383_a.1.g00001.1, FANhyb_icon00024430_a.1.g00001.1, FANhyb_icon00024516_a.1.g00001.1, FANhyb_icon00024649_a.1.g00001.1, FANhyb_icon00024795_a.1.g00002.1, FANhyb_icon00024802_a.1.g00001.1, FANhyb_icon00024855_a.1.g00001.1, FANhyb_icon00024891_a.1.g00001.1, FANhyb_icon00024892_a.1.g00001.1,
FANhyb_icon00024908_a.1.g00001.1, FANhyb_icon00024974_a.1.g00001.1, FANhyb_icon00025017_a.1.g00001.1, FANhyb_icon00025082_a.1.g00001.1, FANhyb_icon00025097_a.1.g00001.1, FANhyb_icon00025182_a.1.g00001.1, FANhyb_icon00025249_a.1.g00001.1, FANhyb_icon00025407_a.1.g00001.1, FANhyb_icon00025524_a.1.g00001.1, FANhyb_icon00025565_a.1.g00001.1, FANhyb_icon00025650_a.1.g00001.1, FANhyb_icon00025781_a.1.g00001.1, FANhyb_icon00025815_a.1.g00001.1, FANhyb_icon00025834_a.1.g00001.1, FANhyb_icon00025876_a.1.g00001.1, FANhyb_icon00025918_a.1.g00001.1, FANhyb_icon00025919_a.1.g00001.1, FANhyb_icon00026039_a.1.g00001.1, FANhyb_icon00026065_a.1.g00001.1, FANhyb_icon00026111_a.1.g00001.1, FANhyb_icon00026114_a.1.g00001.1, FANhyb_icon00026233_a.1.g00001.1, FANhyb_icon00026252_a.1.g00001.1, FANhyb_icon00026308_a.1.g00001.1, FANhyb_icon00026354_a.1.g00001.1,
FANhyb_icon00026417_a.1.g00001.1, FANhyb_icon00026483_a.1.g00001.1, FANhyb_icon00026527_a.1.g00001.1, FANhyb_icon00026536_a.1.g00001.1, FANhyb_icon00026672_a.1.g00001.1, FANhyb_icon00026674_a.1.g00001.1, FANhyb_icon00026740_a.1.g00001.1, FANhyb_icon00026757_a.1.g00001.1, FANhyb_icon00026778_a.1.g00001.1, FANhyb_icon00026798_a.1.g00001.1, FANhyb_icon00026913_a.1.g00001.1, FANhyb_icon00026950_a.1.g00001.1, FANhyb_icon00027142_a.1.g00001.1, FANhyb_icon00027277_a.1.g00001.1, FANhyb_icon00027359_a.1.g00001.1, FANhyb_icon00027517_a.1.g00001.1, FANhyb_icon00027520_a.1.g00001.1, FANhyb_icon00027551_a.1.g00001.1, FANhyb_icon00027552_a.1.g00001.1, FANhyb_icon00027653_a.1.g00001.1, FANhyb_icon00027690_a.1.g00001.1, FANhyb_icon00027706_a.1.g00001.1, FANhyb_icon00027726_a.1.g00001.1, FANhyb_icon00027785_a.1.g00001.1, FANhyb_icon00027850_a.1.g00001.1,
FANhyb_icon00027858_a.1.g00001.1, FANhyb_icon00027876_a.1.g00001.1, FANhyb_icon00027982_a.1.g00001.1, FANhyb_icon00028036_a.1.g00001.1, FANhyb_icon00028042_a.1.g00001.1, FANhyb_icon00028060_a.1.g00001.1, FANhyb_icon00028083_a.1.g00001.1, FANhyb_icon00028093_a.1.g00001.1, FANhyb_icon00028133_a.1.g00001.1, FANhyb_icon00028159_a.1.g00001.1, FANhyb_icon00028220_a.1.g00001.1, FANhyb_icon00028225_a.1.g00001.1, FANhyb_icon00028240_a.1.g00001.1, FANhyb_icon00028240_a.1.g00002.1, FANhyb_icon00028264_a.1.g00001.1, FANhyb_icon00028264_a.1.g00002.1, FANhyb_icon00028316_a.1.g00001.1, FANhyb_icon00028588_a.1.g00001.1, FANhyb_icon00028779_a.1.g00001.1, FANhyb_icon00028782_a.1.g00001.1, FANhyb_icon00028925_a.1.g00001.1, FANhyb_icon00028952_a.1.g00001.1, FANhyb_icon00028966_a.1.g00001.1, FANhyb_icon00029102_a.1.g00001.1, FANhyb_icon00029114_a.1.g00001.1,
FANhyb_icon00029135_a.1.g00001.1, FANhyb_icon00029167_a.1.g00001.1, FANhyb_icon00029253_a.1.g00001.1, FANhyb_icon00029265_a.1.g00001.1, FANhyb_icon00029324_a.1.g00001.1, FANhyb_icon00029401_a.1.g00001.1, FANhyb_icon00029532_a.1.g00001.1, FANhyb_icon00029657_a.1.g00001.1, FANhyb_icon00029683_a.1.g00001.1, FANhyb_icon00029738_a.1.g00001.1, FANhyb_icon00029947_a.1.g00001.1, FANhyb_icon00029984_a.1.g00001.1, FANhyb_icon00030034_a.1.g00001.1, FANhyb_icon00030038_a.1.g00001.1, FANhyb_icon00030175_a.1.g00001.1, FANhyb_icon00030234_a.1.g00001.1, FANhyb_icon00030326_a.1.g00001.1, FANhyb_icon00030355_a.1.g00001.1, FANhyb_icon00030429_a.1.g00001.1, FANhyb_icon00030570_a.1.g00001.1, FANhyb_icon00030735_a.1.g00001.1, FANhyb_icon00030795_a.1.g00001.1, FANhyb_icon00030830_a.1.g00001.1, FANhyb_icon00030878_a.1.g00001.1, FANhyb_icon00030933_a.1.g00001.1,
FANhyb_icon00030990_a.1.g00001.1, FANhyb_icon00030997_a.1.g00001.1, FANhyb_icon00031022_a.1.g00001.1, FANhyb_icon00031091_a.1.g00001.1, FANhyb_icon00031175_a.1.g00002.1, FANhyb_icon00031178_a.1.g00001.1, FANhyb_icon00031232_a.1.g00001.1, FANhyb_icon00031416_a.1.g00001.1, FANhyb_icon00031459_a.1.g00001.1, FANhyb_icon00031505_a.1.g00001.1, FANhyb_icon00031522_a.1.g00001.1, FANhyb_icon00031590_a.1.g00001.1, FANhyb_icon00031667_a.1.g00001.1, FANhyb_icon00031686_a.1.g00001.1, FANhyb_icon00031785_a.1.g00001.1, FANhyb_icon00031868_a.1.g00001.1, FANhyb_icon00031915_a.1.g00001.1, FANhyb_icon00031920_a.1.g00001.1, FANhyb_icon00031935_a.1.g00001.1, FANhyb_icon00031986_a.1.g00001.1, FANhyb_icon00032004_a.1.g00001.1, FANhyb_icon00032098_a.1.g00001.1, FANhyb_icon00032142_a.1.g00001.1, FANhyb_icon00032338_a.1.g00001.1, FANhyb_icon00032515_a.1.g00001.1,
FANhyb_icon00032561_a.1.g00001.1, FANhyb_icon00032633_a.1.g00001.1, FANhyb_icon00032732_a.1.g00001.1, FANhyb_icon00032842_a.1.g00001.1, FANhyb_icon00032901_a.1.g00001.1, FANhyb_icon00033148_a.1.g00001.1, FANhyb_icon00033217_a.1.g00001.1, FANhyb_icon00033254_a.1.g00001.1, FANhyb_icon00033316_a.1.g00001.1, FANhyb_icon00033322_a.1.g00001.1, FANhyb_icon00033373_a.1.g00001.1, FANhyb_icon00033382_a.1.g00001.1, FANhyb_icon00033386_a.1.g00001.1, FANhyb_icon00033434_a.1.g00001.1, FANhyb_icon00033630_a.1.g00001.1, FANhyb_icon00033690_a.1.g00001.1, FANhyb_icon00033739_a.1.g00001.1, FANhyb_icon00033827_a.1.g00001.1, FANhyb_icon00033957_a.1.g00001.1, FANhyb_icon00034048_a.1.g00001.1, FANhyb_icon00034121_a.1.g00001.1, FANhyb_icon00034277_a.1.g00001.1, FANhyb_icon00034303_a.1.g00001.1, FANhyb_icon00034359_a.1.g00001.1, FANhyb_icon00034386_a.1.g00001.1,
FANhyb_icon00034401_a.1.g00001.1, FANhyb_icon00034461_a.1.g00001.1, FANhyb_icon00034549_a.1.g00001.1, FANhyb_icon00034592_a.1.g00001.1, FANhyb_icon00034628_a.1.g00001.1, FANhyb_icon00034762_a.1.g00001.1, FANhyb_icon00034859_a.1.g00001.1, FANhyb_icon00034860_a.1.g00001.1, FANhyb_icon00034913_a.1.g00001.1, FANhyb_icon00034919_a.1.g00001.1, FANhyb_icon00034953_a.1.g00001.1, FANhyb_icon00034984_a.1.g00001.1, FANhyb_icon00034987_a.1.g00001.1, FANhyb_icon00035017_a.1.g00001.1, FANhyb_icon00035043_a.1.g00001.1, FANhyb_icon00035054_a.1.g00001.1, FANhyb_icon00035136_a.1.g00001.1, FANhyb_icon00035230_a.1.g00001.1, FANhyb_icon00035326_a.1.g00001.1, FANhyb_icon00035440_a.1.g00001.1, FANhyb_icon00035719_a.1.g00001.1, FANhyb_icon00035823_a.1.g00001.1, FANhyb_icon00035849_a.1.g00001.1, FANhyb_icon00035892_a.1.g00001.1, FANhyb_icon00036002_a.1.g00001.1,
FANhyb_icon00036034_a.1.g00001.1, FANhyb_icon00036056_a.1.g00001.1, FANhyb_icon00036153_a.1.g00001.1, FANhyb_icon00036252_a.1.g00001.1, FANhyb_icon00036310_a.1.g00001.1, FANhyb_icon00036362_a.1.g00001.1, FANhyb_icon00036419_a.1.g00001.1, FANhyb_icon00036441_a.1.g00001.1, FANhyb_icon00036474_a.1.g00001.1, FANhyb_icon00036528_a.1.g00001.1, FANhyb_icon00036743_a.1.g00001.1, FANhyb_icon00036752_a.1.g00001.1, FANhyb_icon00036905_a.1.g00001.1, FANhyb_icon00036906_a.1.g00001.1, FANhyb_icon00036936_a.1.g00001.1, FANhyb_icon00036938_a.1.g00001.1, FANhyb_icon00037159_a.1.g00001.1, FANhyb_icon00037261_a.1.g00001.1, FANhyb_icon00037390_a.1.g00002.1, FANhyb_icon00037439_a.1.g00001.1, FANhyb_icon00037638_a.1.g00001.1, FANhyb_icon00037681_a.1.g00001.1, FANhyb_icon00037709_a.1.g00001.1, FANhyb_icon00037712_a.1.g00001.1, FANhyb_icon00037745_a.1.g00001.1,
FANhyb_icon00037798_a.1.g00001.1, FANhyb_icon00037874_a.1.g00001.1, FANhyb_icon00038009_a.1.g00001.1, FANhyb_icon00038198_a.1.g00001.1, FANhyb_icon00038207_a.1.g00001.1, FANhyb_icon00038250_a.1.g00001.1, FANhyb_icon00038266_a.1.g00001.1, FANhyb_icon00038337_a.1.g00001.1, FANhyb_icon00038391_a.1.g00001.1, FANhyb_icon00038393_a.1.g00001.1, FANhyb_icon00038570_a.1.g00001.1, FANhyb_icon00038607_a.1.g00001.1, FANhyb_icon00038626_a.1.g00001.1, FANhyb_icon00038668_a.1.g00001.1, FANhyb_icon00038750_a.1.g00001.1, FANhyb_icon00038835_a.1.g00001.1, FANhyb_icon00038916_a.1.g00001.1, FANhyb_icon00039030_a.1.g00001.1, FANhyb_icon00039046_a.1.g00001.1, FANhyb_icon00039194_a.1.g00001.1, FANhyb_icon00039251_a.1.g00001.1, FANhyb_icon00039313_a.1.g00001.1, FANhyb_icon00039342_a.1.g00001.1, FANhyb_icon00039626_a.1.g00001.1, FANhyb_icon00039740_a.1.g00001.1,
FANhyb_icon00039854_a.1.g00001.1, FANhyb_icon00039864_a.1.g00001.1, FANhyb_icon00039968_a.1.g00001.1, FANhyb_icon00039969_a.1.g00001.1, FANhyb_icon00040024_a.1.g00001.1, FANhyb_icon00040108_a.1.g00001.1, FANhyb_icon00040114_a.1.g00001.1, FANhyb_icon00040178_a.1.g00001.1, FANhyb_icon00040402_a.1.g00001.1, FANhyb_icon00040446_a.1.g00001.1, FANhyb_icon00040599_a.1.g00001.1, FANhyb_icon00040618_a.1.g00001.1, FANhyb_icon00040709_a.1.g00001.1, FANhyb_icon00040719_a.1.g00001.1, FANhyb_icon00040719_a.1.g00002.1, FANhyb_icon00040797_a.1.g00002.1, FANhyb_icon00040848_a.1.g00001.1, FANhyb_icon00040873_a.1.g00001.1, FANhyb_icon00040964_a.1.g00001.1, FANhyb_icon00040986_a.1.g00001.1, FANhyb_icon00041024_a.1.g00001.1, FANhyb_icon00041025_a.1.g00001.1, FANhyb_icon00041043_a.1.g00001.1, FANhyb_icon00041093_a.1.g00001.1, FANhyb_icon00041176_a.1.g00001.1,
FANhyb_icon00041243_a.1.g00001.1, FANhyb_icon00041386_a.1.g00001.1, FANhyb_icon00041398_a.1.g00001.1, FANhyb_icon00041488_a.1.g00001.1, FANhyb_icon00041488_a.1.g00002.1, FANhyb_icon00041543_a.1.g00001.1, FANhyb_icon00041545_a.1.g00001.1, FANhyb_icon00041697_a.1.g00001.1, FANhyb_icon00041777_a.1.g00001.1, FANhyb_icon00041781_a.1.g00001.1, FANhyb_icon00042056_a.1.g00001.1, FANhyb_icon00042080_a.1.g00001.1, FANhyb_icon00042178_a.1.g00001.1, FANhyb_icon00042200_a.1.g00001.1, FANhyb_icon00042312_a.1.g00001.1, FANhyb_icon00042444_a.1.g00001.1, FANhyb_icon00042452_a.1.g00001.1, FANhyb_icon00042521_a.1.g00001.1, FANhyb_icon00042671_a.1.g00001.1, FANhyb_icon00042738_a.1.g00001.1, FANhyb_icon00042790_a.1.g00001.1, FANhyb_icon00042861_a.1.g00001.1, FANhyb_icon00042941_a.1.g00001.1, FANhyb_icon00042950_a.1.g00001.1, FANhyb_icon00042974_a.1.g00001.1,
FANhyb_icon00042998_a.1.g00001.1, FANhyb_icon00043079_a.1.g00001.1, FANhyb_icon00043127_a.1.g00001.1, FANhyb_icon00043276_a.1.g00001.1, FANhyb_icon00043338_a.1.g00001.1, FANhyb_icon00043353_a.1.g00001.1, FANhyb_icon00043365_a.1.g00001.1, FANhyb_icon00043376_a.1.g00001.1, FANhyb_icon00043409_a.1.g00001.1, FANhyb_icon00043483_a.1.g00001.1, FANhyb_icon00043606_a.1.g00001.1, FANhyb_icon00043615_a.1.g00001.1, FANhyb_icon00043636_a.1.g00001.1, FANhyb_icon00043649_a.1.g00001.1, FANhyb_icon00043653_a.1.g00001.1, FANhyb_icon00043788_a.1.g00001.1, FANhyb_icon00043868_a.1.g00001.1, FANhyb_icon00043892_a.1.g00001.1, FANhyb_icon00043993_a.1.g00001.1, FANhyb_icon00044000_a.1.g00001.1, FANhyb_icon00044146_a.1.g00001.1, FANhyb_icon00044167_a.1.g00001.1, FANhyb_icon00044190_a.1.g00001.1, FANhyb_icon00044290_a.1.g00001.1, FANhyb_icon00044342_a.1.g00001.1
